One subsystem of 1777.3 (emmamglass/ProbioticsAndWomensHealth), a genome-scale metabolic model of Mycobacterium gastri: 8 reactions and 14 genes.
The model file names no subsystems; reactions are grouped by the subsystem or pathway that their identifiers have in BiGG, VMH, KEGG or MetaCyc, so a group may be only a fragment of its pathway.
Gene identifiers with a prefix, such as kal:KALB_1990, appear to be sequence matches in KEGG and can belong to other species.

- ATP + D-Glucose ⇌ D-glucose-6-phosphate + ADP + H+ in the cytosol. Hexokinase (EC 2.7.1.1, 2.7.1.2), encoded by kal:KALB_1990 or mkn:MKAN_19435.
- 6-O-phosphonato-alpha-D-glucopyranose → Inositol 3-phosphate in the cytosol. 1D-myo-inositol-3-phosphate lyase (isomerizing) (EC 5.5.1.4), encoded by mkn:MKAN_15140 or mkn:MKAN_28445.
- H2O + Inositol 3-phosphate → Phosphate + L-Inositol in the cytosol. Myo-Inositol-1(Or 4)-Monophosphatase (EC 3.1.3.25), encoded by mkn:MKAN_27870 or mkn:MKAN_25370.
- Streptomycin + ATP ⇌ Streptomycin 6-phosphate + ADP + H+ in the cytosol. ATP:streptomycin 6-phosphotransferase (EC 2.7.1.72), encoded by fre:Franean1_3590.
- Glucose-1-phosphate + TTP ⇌ PPi + dTDPglucose in the cytosol. Dttp:Alpha-D-Glucose-1-Phosphate Thymidylyltransferase (EC 2.7.7.24), encoded by mkn:MKAN_17305 or xyl:ET495_09035.
- dTDPglucose → H2O + dTDP-4-oxo-6-deoxy-D-glucose in the cytosol. Dtdp-Glucose 4,6-Dehydratase (EC 4.2.1.46), encoded by mtuc:J113_26420 or mhad:B586_14125 or mkn:MKAN_19985.
- dTDP-4-oxo-6-deoxy-D-glucose ⇌ dTDP-4-oxo-L-rhamnose in the cytosol. dTDP-4-dehydro-6-deoxy-D-glucose 3,5-epimerase (EC 5.1.3.13), encoded by mkn:MKAN_19980.
- dTDP-4-oxo-L-rhamnose + NADPH + H+ ⇌ dTDP-rhamnose + NADP in the cytosol. Dtdp-4-Dehydrorhamnose Reductase (EC 1.1.1.133), encoded by mkn:MKAN_21170.

Genes: kal:KALB_1990, mkn:MKAN_19435, mkn:MKAN_15140, mkn:MKAN_28445, mkn:MKAN_27870, mkn:MKAN_25370, fre:Franean1_3590, mkn:MKAN_17305, xyl:ET495_09035, mtuc:J113_26420, mhad:B586_14125, mkn:MKAN_19985, mkn:MKAN_21170, mkn:MKAN_19980

Subsystem: Streptomycin biosynthesis